Autophagy - animal - Mustela putorius furo (domestic ferret)
KEGG pathway mpuf04140
Organism: Mustela putorius furo (domestic ferret) (Eukaryotes > Animals > Mammals > Carnivora)
Derived from the reference map by orthology, which does not show that the pathway is active here.
Class: Cellular Processes > Transport and catabolism

Autophagy (or macroautophagy) is a cellular catabolic pathway involving in protein degradation, organelle turnover, and non-selective breakdown of cytoplasmic components, which is evolutionarily conserved among eukaryotes and exquisitely regulated. This progress initiates with production of the autophagosome, a double-membrane intracellular structure of reticular origin that engulfs cytoplasmic contents and ultimately fuses with lysosomes for cargo degradation. Autophagy is regulated in response to extra- or intracellular stress and signals such as starvation, growth factor deprivation and ER stress. Constitutive level of autophagy plays an important role in cellular homeostasis and maintains quality control of essential cellular components.

## Interactions and regulation (reference wiring, genes placed by orthology)
- The complex of IGF1R + INS activates IRS1 group (IRS1, IRS2, IRS4, 101671264 [IRS3]).
- The complex of IGF1R + INS indirectly activates HRAS group (HRAS, KRAS, NRAS, MRAS, RRAS, RRAS2).
- IRS1 group activates PIK3CD group (PIK3CD, PIK3CB, PIK3CA, PIK3R2, PIK3R3, PIK3R1).
- PIK3CD group activates Phosphatidylinositol-3,4,5-trisphosphate by phosphorylation.
- Phosphatidylinositol-3,4,5-trisphosphate activates PDPK1.
- PDPK1 activates AKT1/AKT3/AKT2 by phosphorylation.
- AKT1/AKT3/AKT2 inhibits the complex of TSC2 + TSC1 by phosphorylation.
- The complex of TSC2 + TSC1 inhibits RHEB.
- RHEB activates the complex of RPTOR + DEPTOR + MTOR + AKT1S1 + MLST8.
- The complex of RPTOR + DEPTOR + MTOR + AKT1S1 + MLST8 activates IGBP1 and RPS6KB2/RPS6KB1.
- The complex of RPTOR + DEPTOR + MTOR + AKT1S1 + MLST8 inhibits ULK1/ULK2 and ATG13 by phosphorylation.
- RPS6KB2/RPS6KB1 indirectly inhibits IRS1 group.
- IGBP1 activates PPP2CB.
- PPP2CB inhibits ULK1/ULK2 by dephosphorylation.
- ULK1/ULK2 activates ATG2A/ATG2B, RB1CC1, ATG13, BECN1/BECN2, AMBRA1 and SMCR8 by phosphorylation.
- ULK1/ULK2 activates ATG14.
- ULK1/ULK2 binds ATG101.
- ATG13 activates ATG9A/ATG9B, ATG14 and VMP1.
- ATG13 binds RB1CC1 and ATG101.
- RB1CC1 activates ATG16L1/ATG16L2.
- VMP1 activates BECN1/BECN2.
- BECN1/BECN2 activates NRBF2 and PIK3C3.
- NRBF2 activates PIK3C3.
- PIK3C3 activates 1-Phosphatidyl-D-myo-inositol by phosphorylation.
- ATG14 activates NRBF2.
- ATG14 binds BECN1/BECN2.
- ATG2A/ATG2B binds WIPI1 group (WIPI1, WIPI2, WDR45, WDR45B).
- WIPI1 group activates ATG16L1/ATG16L2.
- AMBRA1 activates BECN1/BECN2 by phosphorylation.
- AMBRA1 activates TRAF6.
- TRAF6 activates ULK1/ULK2 by ubiquitination.
- HRAS group indirectly activates PDPK1.
- HRAS group activates RAF1.
- RAF1 activates MAP2K1/MAP2K2 by phosphorylation.
- MAP2K1/MAP2K2 activates MAPK1/MAPK3 by phosphorylation.
- MAPK1/MAPK3 activates the complex of TSC2 + TSC1 by phosphorylation.
- PTEN inhibits Phosphatidylinositol-3,4,5-trisphosphate by dephosphorylation.
- DEPTOR inhibits MTOR.
- The complex of TBK1 + TANK activates SMCR8 by phosphorylation.
- The complex of C9orf72 + WDR41 + SMCR8 activates RAB8A/RAB39B.
- RAB8A/RAB39B binds GDP.
- RAB8A/RAB39B binds GTP.
- RAB8A/RAB39B activates SQSTM1.
- RAB1A activates C9orf72.
- C9orf72 binds ULK1/ULK2, ATG13 and RB1CC1.
- HIF1A indirectly activates DDIT4 and BNIP3.
- BNIP3 inhibits RHEB and the complex of BCL2 + BCL2L1.
- The complex of BCL2 + BCL2L1 inhibits BECN1/BECN2.
- DDIT4 activates the complex of TSC2 + TSC1.
- PRKCD activates MAPK8/MAPK9/MAPK10.
- MAPK8/MAPK9/MAPK10 inhibits the complex of BCL2 + BCL2L1 by phosphorylation.
- The complex of RRAGB/RRAGA + RRAGC/RRAGD activates the complex of RPTOR + DEPTOR + MTOR + AKT1S1 + MLST8.
- MLST8 binds MTOR.
- STK11 activates PRKAA2/PRKAA1 by phosphorylation.
- PRKAA2/PRKAA1 activates the complex of TSC2 + TSC1 by phosphorylation.
- PRKAA2/PRKAA1 inhibits RPTOR by phosphorylation.
- RPTOR binds MTOR.
- CAMKK2 activates PRKAA2/PRKAA1 by phosphorylation.
- MAP3K7 activates PRKAA2/PRKAA1 by phosphorylation.
- PRKACA/PRKACB inhibits PRKAA2/PRKAA1, ULK1/ULK2, ATG13 and GABARAP group (GABARAP, GABARAPL2, GABARAPL1, MAP1LC3B, MAP1LC3A) by phosphorylation.
- PRKACA/PRKACB activates AKT1S1 by phosphorylation.
- AKT1S1 inhibits MTOR and RPTOR.
- ITPR1 inhibits BECN1/BECN2.
- TP53INP2 activates VMP1 and GABARAP group.
- STX17 activates ATG14.
- SUPT20H/101677130 [SUPT20H] activates ATG9A/ATG9B.
- SH3GLB1 activates UVRAG and ATG9A/ATG9B.
- UVRAG indirectly inhibits ATG14.
- UVRAG activates RUBCN and BECN1/BECN2.
- RUBCN indirectly inhibits PIK3C3.
- ERN1 indirectly activates MAPK8/MAPK9/MAPK10.
- EIF2AK3 phosphorylates EIF2S1.
- EIF2AK4 phosphorylates EIF2S1.
- DAPK3/DAPK2/DAPK1 activates BECN1/BECN2 by phosphorylation.
- BAD inhibits the complex of BCL2 + BCL2L1.
- 101687406 [HMGB1] activates BECN1/BECN2.
- MTMR3/MTMR4 inhibits 1-Phosphatidyl-1D-myo-inositol 3-phosphate by dephosphorylation.
- 1-Phosphatidyl-1D-myo-inositol 3-phosphate activates WIPI1 group and ZFYVE1.
- MTMR14 inhibits 1-Phosphatidyl-1D-myo-inositol 3-phosphate by dephosphorylation.
- ATG7 activates ATG12 and GABARAP group.
- ATG12 binds ATG5.
- ATG10 activates ATG12.
- ATG16L1/ATG16L2 binds the complex of ATG5 + ATG12.
- RAB33B activates ATG16L1/ATG16L2.
- The complex of ATG12 + ATG5 + ATG16L1/ATG16L2 activates ATG3/101677619 [ATG3].
- The complex of ATG12 + ATG5 + ATG16L1/ATG16L2 indirectly activates GABARAP group.
- ATG3/101677619 [ATG3] activates GABARAP group.
- PRKCQ indirectly activates GABARAP group.
- ATG4C group (ATG4C, ATG4D, ATG4A, ATG4B) activates GABARAP group.
- CFLAR inhibits ATG3/101677619 [ATG3].
- Phosphatidylethanolamine binds GABARAP group.
- GABARAP group binds SQSTM1 group (SQSTM1, NBR1, OPTN, CALCOCO2, TAX1BP1, WDFY3).
- SQSTM1 group binds UBA52 group (UBA52, RPS27A, UBC, 101686900 [RP-L40e], 101673526 [UBB_C], 101680590 [UBB_C]).
- STX17 binds SNAP29.
- SNAP29 binds VAMP8.
- YKT6 binds SNAP29.
- SNAP29 binds STX7.
- GABARAP group binds EPG5, PLEKHM1, VPS11 group (VPS11, VPS16, VPS18, VPS33A, VPS39, VPS41), BIRC6 and GORASP2/GORASP1.
- EPG5 binds RAB7A/RAB7B.
- GORASP2/GORASP1 binds LAMP2/LAMP1.
- VPS11 group binds RAB7A/RAB7B.
- PLEKHM1 binds RAB7A/RAB7B.

## Genes
- RRAS (101669888): ras-related protein R-Ras [K07829]
- PTEN (101670064): phosphatidylinositol 3,4,5-trisphosphate 3-phosphatase and dual-specificity protein phosphatase PTEN [K01110; EC 3.1.3.16, 3.1.3.48, 3.1.3.67]
- EIF2AK4 (101670214): eukaryotic translation initiation factor 2-alpha kinase 4 isoform X1 [K16196; EC 2.7.11.1]
- STX7 (101670471): syntaxin-7 isoform X2 [K08488]
- SMCR8 (101670526): Smith-Magenis syndrome chromosomal region candidate gene 8 protein [K23611]
- ULK1 (101670633): serine/threonine-protein kinase ULK1 [K21357; EC 2.7.11.1]
- MAPK1 (101671073): mitogen-activated protein kinase 1 [K04371; EC 2.7.11.24]
- 101671264: insulin receptor substrate 3 [K17445]
- RRAGB (101671550): ras-related GTP-binding protein B isoform X2 [K16185]
- PPP2CB (101671650): serine/threonine-protein phosphatase 2A catalytic subunit beta isoform [K04382; EC 3.1.3.16]
- IGBP1 (101671735): immunoglobulin-binding protein 1 [K17606]
- MAPK8 (101672072): mitogen-activated protein kinase 8 isoform X1 [K04440; EC 2.7.11.24]
- CALCOCO2 (101672281): calcium-binding and coiled-coil domain-containing protein 2 [K21348]
- TSC2 (101672308): tuberin isoform X1 [K07207]
- ATG10 (101672543): ubiquitin-like-conjugating enzyme ATG10 isoform X2 [K17888]
- ATG12 (101672817): ubiquitin-like protein ATG12 [K08336]
- RPS6KB2 (101672818): ribosomal protein S6 kinase beta-2 isoform X1 [K04688; EC 2.7.11.1]
- 101673105: cathepsin L1-like [K01365; EC 3.4.22.15]
- ATG9A (101673117): autophagy-related protein 9A [K17907]
- NBR1 (101673152): next to BRCA1 gene 1 protein isoform X1 [K17987]
- VPS16 (101673154): vacuolar protein sorting-associated protein 16 homolog isoform X2 [K20180]
- ATG4C (101673161): cysteine protease ATG4C [K08342; EC 3.4.22.-]
- UBA52 (101673211): ubiquitin-60S ribosomal protein L40 [K02927]
- VPS39 (101673367): vam6/Vps39-like protein [K20183]
- 101673526: polyubiquitin-like [K08770]
- 101674158: cathepsin L1-like [K01365; EC 3.4.22.15]
- RPS27A (101674222): ubiquitin-40S ribosomal protein S27a [K02977]
- BCL2L1 (101674297): bcl-2-like protein 1 [K04570]
- ATG2A (101674575): autophagy-related protein 2 homolog A isoform X2 [K17906]
- EPG5 (101674798): ectopic P granules protein 5 homolog isoform X1 [K23883]
- MTMR3 (101675054): myotubularin-related protein 3 isoform X1 [K18082; EC 3.1.3.48, 3.1.3.64, 3.1.3.95]
- PRKCD (101675130): protein kinase C delta type [K06068; EC 2.7.11.13]
- VAMP8 (101675356): vesicle-associated membrane protein 8 [K08512]
- PRKAA2 (101675498): 5'-AMP-activated protein kinase catalytic subunit alpha-2 isoform X1 [K07198; EC 2.7.11.31]
- GABARAP (101675535): gamma-aminobutyric acid receptor-associated protein [K08341]
- CFLAR (101675551): CASP8 and FADD-like apoptosis regulator [K04724]
- SUPT20H (101675688): transcription factor SPT20 homolog isoform X1 [K21245]
- MAP1LC3B (101675711): microtubule-associated proteins 1A/1B light chain 3B [K10435]
- MAP1LC3A (101675872): microtubule-associated proteins 1A/1B light chain 3A [K10435]
- ATG101 (101675999): autophagy-related protein 101 [K19730]
- VPS41 (101676051): vacuolar protein sorting-associated protein 41 homolog isoform X3 [K20184]
- TSC1 (101676115): hamartin isoform X1 [K07206]
- MTOR (101676245): serine/threonine-protein kinase mTOR [K07203; EC 2.7.11.1]
- TAX1BP1 (101676350): tax1-binding protein 1 [K21347]
- MAPK9 (101676423): mitogen-activated protein kinase 9 isoform X1 [K04440; EC 2.7.11.24]
- PIK3CD (101676567): phosphatidylinositol 4,5-bisphosphate 3-kinase catalytic subunit delta isoform isoform X1 [K00922; EC 2.7.1.153]
- WIPI1 (101676578): WD repeat domain phosphoinositide-interacting protein 1 [K17908]
- DAPK3 (101676683): death-associated protein kinase 3 isoform X1 [K08803; EC 2.7.11.1]
- ATG5 (101676700): autophagy protein 5 isoform X1 [K08339]
- ATG3 (101676831): ubiquitin-like-conjugating enzyme ATG3 isoform X1 [K08343]
- AKT1 (101676895): RAC-alpha serine/threonine-protein kinase [K04456; EC 2.7.11.1]
- TBK1 (101676992): serine/threonine-protein kinase TBK1 [K05410; EC 2.7.11.10]
- 101677130: transcription factor SPT20 homolog [K21245]
- ATG9B (101677149): autophagy-related protein 9B [K17907]
- GORASP2 (101677344): Golgi reassembly-stacking protein 2 [K26797]
- RPS6KB1 (101677354): ribosomal protein S6 kinase beta-1 isoform X1 [K04688; EC 2.7.11.1]
- ATG4D (101677355): cysteine protease ATG4D [K08342; EC 3.4.22.-]
- STK11 (101677390): serine/threonine-protein kinase STK11 [K07298; EC 2.7.11.1]
- GORASP1 (101677408): Golgi reassembly-stacking protein 1 isoform X4 [K26797]
- 101677619: ubiquitin-like-conjugating enzyme ATG3 [K08343]
- ATG4A (101677630): cysteine protease ATG4A isoform X1 [K08342; EC 3.4.22.-]
- RHEB (101677712): GTP-binding protein Rheb [K07208]
- ITPR1 (101677799): inositol 1,4,5-trisphosphate receptor type 1 isoform X1 [K04958]
- SH3GLB1 (101678145): endophilin-B1 isoform X4 [K11248]
- SNAP29 (101678198): synaptosomal-associated protein 29 [K08509]
- MAP2K2 (101678743): dual specificity mitogen-activated protein kinase kinase 2 [K04369; EC 2.7.12.2]
- WDFY3 (101678878): WD repeat and FYVE domain-containing protein 3 isoform X1 [K22262]
- VPS33A (101679066): vacuolar protein sorting-associated protein 33A [K20182]
- DAPK2 (101679190): death-associated protein kinase 2 isoform X1 [K08803; EC 2.7.11.1]
- BNIP3 (101679455): BCL2/adenovirus E1B 19 kDa protein-interacting protein 3 [K15464]
- LAMP2 (101679500): lysosome-associated membrane glycoprotein 2 isoform X1 [K06528]
- PIK3C3 (101679553): phosphatidylinositol 3-kinase catalytic subunit type 3 [K00914; EC 2.7.1.137]
- ATG13 (101679604): autophagy-related protein 13 isoform X1 [K08331]
- MAPK3 (101679748): mitogen-activated protein kinase 3 [K04371; EC 2.7.11.24]
- AKT3 (101679776): RAC-gamma serine/threonine-protein kinase isoform X1 [K04456; EC 2.7.11.1]
- IRS4 (101680131): insulin receptor substrate 4 isoform X1 [K17446]
- VMP1 (101680136): vacuole membrane protein 1 isoform X1 [K21248]
- PIK3R2 (101680399): phosphatidylinositol 3-kinase regulatory subunit beta [K02649]
- TP53INP2 (101680537): tumor protein p53-inducible nuclear protein 2 [K21247]
- 101680590: polyubiquitin-B isoform X3 [K08770]
- BECN1 (101680757): beclin-1 isoform X2 [K08334]
- SQSTM1 (101680892): sequestosome-1 [K14381]
- MAP2K1 (101680975): dual specificity mitogen-activated protein kinase kinase 1 isoform X1 [K04368; EC 2.7.12.2]
- AMBRA1 (101680997): activating molecule in BECN1-regulated autophagy protein 1 isoform X1 [K17985]
- ATG16L2 (101681017): autophagy-related protein 16-2 isoform X1 [K20868]
- UVRAG (101681214): UV radiation resistance-associated gene protein isoform X1 [K21249]
- BCL2 (101681308): apoptosis regulator Bcl-2 [K02161]
- KRAS (101681333): GTPase KRas isoform X3 [K07827]
- MAPK10 (101681349): mitogen-activated protein kinase 10 isoform X1 [K04440; EC 2.7.11.24]
- HRAS (101681355): GTPase HRas isoform X1 [K02833]
- DDIT4 (101681398): DNA damage-inducible transcript 4 protein [K08270]
- NRBF2 (101681569): nuclear receptor-binding factor 2 isoform X1 [K21246]
- PIK3CB (101681650): phosphatidylinositol 4,5-bisphosphate 3-kinase catalytic subunit beta isoform isoform X1 [K00922; EC 2.7.1.153]
- IGF1R (101681935): insulin-like growth factor 1 receptor [K05087; EC 2.7.10.1]
- PRKACA (101681986): cAMP-dependent protein kinase catalytic subunit alpha isoform X1 [K04345; EC 2.7.11.11]
- RRAGA (101682314): ras-related GTP-binding protein A [K16185]
- DAPK1 (101682361): death-associated protein kinase 1 isoform X1 [K08803; EC 2.7.11.1]
- ULK2 (101682377): LOW QUALITY PROTEIN: serine/threonine-protein kinase ULK2 [K08269; EC 2.7.11.1]
- MAP3K7 (101682439): mitogen-activated protein kinase kinase kinase 7 isoform X1 [K04427; EC 2.7.11.25]
- RAB39B (101682696): ras-related protein Rab-39B [K07925]
- ULK2 (101682698): serine/threonine-protein kinase ULK2 isoform X1 [K08269; EC 2.7.11.1]
- RAB1A (101682931): ras-related protein Rab-1A [K07874]
- NRAS (101683038): GTPase NRas [K07828]
- VPS18 (101683056): vacuolar protein sorting-associated protein 18 homolog [K20181]
- AKT1S1 (101683323): proline-rich AKT1 substrate 1 isoform X1 [K16184]
- ATG4B (101683422): LOW QUALITY PROTEIN: cysteine protease ATG4B [K08342; EC 3.4.22.-]
- PIK3R3 (101683594): phosphoinositide-3-kinase regulatory subunit alpha/beta/delta [K02649]
- PIK3R1 (101683710): phosphatidylinositol 3-kinase regulatory subunit alpha isoform X1 [K02649]
- OPTN (101684024): optineurin [K19946]
- BECN2 (101684048): beclin-2 [K08334]
- PIK3CA (101684443): phosphatidylinositol 4,5-bisphosphate 3-kinase catalytic subunit alpha isoform [K00922; EC 2.7.1.153]
- ATG14 (101684646): beclin 1-associated autophagy-related key regulator [K17889]
- IRS1 (101684695): insulin receptor substrate 1 [K16172]
- INS (101684928): insulin [K04526]
- RPTOR (101685477): regulatory-associated protein of mTOR [K07204]
- BIRC6 (101685695): baculoviral IAP repeat-containing protein 6 isoform X1 [K10586; EC 2.3.2.23]
- WDR45 (101685795): WD repeat domain phosphoinositide-interacting protein 4 isoform X3 [K22991]
- YKT6 (101686024): synaptobrevin homolog YKT6 isoform X1 [K08516]
- MRAS (101686122): ras-related protein M-Ras [K07831]
- RAB7A (101686213): ras-related protein Rab-7a [K07897; EC 3.6.5.2]
- BAD (101686427): bcl2-associated agonist of cell death [K02158]
- RAB7B (101686468): ras-related protein Rab-7b isoform X1 [K07898]
- WDR45B (101686535): WD repeat domain phosphoinositide-interacting protein 3 [K22991]
- PLEKHM1 (101686539): pleckstrin homology domain-containing family M member 1 isoform X1 [K23282]
- PRKCQ (101686572): protein kinase C theta type isoform X2 [K18052; EC 2.7.11.13]
- ATG7 (101686879): ubiquitin-like modifier-activating enzyme ATG7 isoform X3 [K08337]
- 101686900: ubiquitin-like [K02927]
- PDPK1 (101687213): 3-phosphoinositide-dependent protein kinase 1 [K06276; EC 2.7.11.1]
- AKT2 (101687324): RAC-beta serine/threonine-protein kinase isoform X1 [K04456; EC 2.7.11.1]
- 101687406: high mobility group protein B1 [K10802]
- RRAGC (101687641): ras-related GTP-binding protein C [K16186]
- CTSV (101687698): cathepsin L2 [K01365; EC 3.4.22.15]
- C9orf72 (101687732): protein C9orf72 homolog [K23609]
- GABARAPL2 (101687795): gamma-aminobutyric acid receptor-associated protein-like 2 [K08341]
- UBC (101687891): polyubiquitin-C [K08770]
- RAB8A (101687916): ras-related protein Rab-8A isoform X1 [K07901]
- WDR41 (101687944): WD repeat-containing protein 41 [K23610]
- LAMP1 (101688151): lysosome-associated membrane glycoprotein 1 [K06528]
- RUBCN (101688244): run domain Beclin-1 interacting and cysteine-rich containing protein isoform X1 [K19330]
- WIPI2 (101688271): WD repeat domain phosphoinositide-interacting protein 2 [K17908]
- RRAGD (101688427): ras-related GTP-binding protein D [K16186]
- MTMR4 (101688623): myotubularin-related protein 4 isoform X2 [K18082; EC 3.1.3.48, 3.1.3.64, 3.1.3.95]
- IRS2 (101689279): insulin receptor substrate 2 [K07187]
- ERN1 (101689378): serine/threonine-protein kinase/endoribonuclease IRE1 [K08852; EC 2.7.11.1, 3.1.26.-]
- EIF2AK3 (101689747): LOW QUALITY PROTEIN: eukaryotic translation initiation factor 2-alpha kinase 3 [K08860; EC 2.7.11.1]
- GABARAPL1 (101689809): gamma-aminobutyric acid receptor-associated protein-like 1 [K08341]
- ATG16L1 (101690073): autophagy-related protein 16-1 isoform X1 [K17890]
- CAMKK2 (101690172): calcium/calmodulin-dependent protein kinase kinase 2 [K07359; EC 2.7.11.17]
- RAB33B (101690330): ras-related protein Rab-33B [K07920]
- RAF1 (101690482): RAF proto-oncogene serine/threonine-protein kinase isoform X1 [K04366; EC 2.7.11.1]
- CTSD (101690754): cathepsin D [K01379; EC 3.4.23.5]
- VPS11 (101691114): vacuolar protein sorting-associated protein 11 homolog [K20179]
- ZFYVE1 (101691222): zinc finger FYVE domain-containing protein 1 isoform X1 [K17603]
- MTMR14 (101691252): myotubularin-related protein 14 isoform X1 [K18086; EC 3.1.3.64, 3.1.3.95]
- TRAF6 (101691506): TNF receptor-associated factor 6 [K03175; EC 2.3.2.27]
- ATG2B (101691773): autophagy-related protein 2 homolog B isoform X1 [K17906]
- RB1CC1 (101692151): RB1-inducible coiled-coil protein 1 isoform X1 [K17589]
- RRAS2 (101692433): ras-related protein R-Ras2 isoform X1 [K07830]
- PRKACB (101692436): cAMP-dependent protein kinase catalytic subunit beta isoform X1 [K04345; EC 2.7.11.11]
- EIF2S1 (101692556): eukaryotic translation initiation factor 2 subunit 1 [K03237]
- HIF1A (101692645): hypoxia-inducible factor 1-alpha [K08268]
- MLST8 (101692698): target of rapamycin complex subunit LST8 isoform X1 [K08266]
- STX17 (101692879): syntaxin-17 isoform X1 [K08491]
- DEPTOR (101693154): DEP domain-containing mTOR-interacting protein [K20402]
- PRKAA1 (101693231): 5'-AMP-activated protein kinase catalytic subunit alpha-1 isoform X1 [K07198; EC 2.7.11.31]
- TANK (101694085): TRAF family member-associated NF-kappa-B activator isoform X1 [K12650]
- CTSB (101694438): cathepsin B [K01363; EC 3.4.22.1]

## Compounds on the reference map, across all species
GDP; GTP; Phosphatidylethanolamine; 1-Phosphatidyl-D-myo-inositol; 1-Phosphatidyl-1D-myo-inositol 3-phosphate; Phosphatidylinositol-3,4,5-trisphosphate

## Related pathways
- MAPK signaling pathway; Protein processing in endoplasmic reticulum; Lysosome; mTOR signaling pathway; AMPK signaling pathway; Insulin signaling pathway
